Organism: Callithrix jacchus. Proteins placed by automatic annotation (unreviewed entries).

Member: ceramide glucosyltransferase (EC 2.4.1.80). Genes: UGCG (U3ENT4)
  an N-acylsphing-4-enine + UDP-alpha-D-glucose = a beta-D-glucosyl-(1<->1')-N-acylsphing-4-enine + UDP + H(+) [RHEA:12088]
  N-(9Z-octadecenoyl)-sphing-4-enine + UDP-alpha-D-xylose = beta-D-xylosyl-(1<->1')-N-(9Z-octadecenoyl)-sphing-4-enine + UDP + H(+) [RHEA:70247]
  UDP-alpha-D-xylose + an N-acylsphing-4-enine = a beta-D-xylosyl-(1<->1')-N-acylsphing-4-enine + UDP + H(+) [RHEA:70243]
Member: sphingomyelin phosphodiesterase (EC 3.1.4.12). Genes: SMPD3 (F6ZLI1)
  a sphingomyelin + H2O = phosphocholine + an N-acylsphing-4-enine + H(+) [RHEA:19253]
  an N-(acyl)-sphingosylphosphocholine + H2O = an N-acyl-sphingoid base + phosphocholine + H(+) [RHEA:45300]
  1-hexadecanoyl-sn-glycero-3-phosphocholine + H2O = 1-hexadecanoyl-sn-glycerol + phosphocholine + H(+) [RHEA:41119]
  1-O-octadecyl-sn-glycero-3-phosphocholine + H2O = 1-O-octadecyl-sn-glycerol + phosphocholine + H(+) [RHEA:39923]
  a sphingosylphosphocholine + H2O = a sphingoid base + phosphocholine + H(+) [RHEA:45296]
  N-(hexadecanoyl)-sphing-4-enine-1-phosphocholine + H2O = N-hexadecanoylsphing-4-enine + phosphocholine + H(+) [RHEA:45644]
  N-(tetracosanoyl)-sphing-4-enine-1-phosphocholine + H2O = N-tetracosanoyl-sphing-4-enine + phosphocholine + H(+) [RHEA:45324]
  N-(15Z-tetracosenoyl)sphing-4-enine-1-phosphocholine + H2O = N-(15Z-tetracosenoyl)-sphing-4-enine + phosphocholine + H(+) [RHEA:45320]
Member: ceramidase (EC 3.5.1.23). Genes: ACER3 (F6XIB0), ACER2 (F7IBP9), ENSCJAG00000016705.5 (A0A2R8MIE1)
  an N-acylsphing-4-enine + H2O = sphing-4-enine + a fatty acid [RHEA:20856]
  N-(9Z-octadecenoyl)-sphing-4-enine + H2O = sphing-4-enine + (9Z)-octadecenoate [RHEA:41299]
  an N-acylsphinganine + H2O = sphinganine + a fatty acid [RHEA:33551]
Member. Genes: CERS4 (F6SFF2), CERS2 (F6VJF4), CERS5 (F7F1C1), CERS6 (F7I442), CERS3 (F7I7W6), CERS1 (U3EH23)
  sphinganine + octadecanoyl-CoA = N-(octadecanoyl)-sphinganine + CoA + H(+) [RHEA:36547]
Other members. Genes: SPTSSB (F7FGE6), SMPD3 (U3C663), CERS6 (U3CA30), CERS4 (U3CUS8), ACER3 (U3DQ17), UGCG (A0A8I3WB91), ENSCJAG00000086959.1 (A0A8I3WIB1), ACER2 (A0ACM8R275), CERS5 (A0ACM8RD86), ENSCJAG00000045921.3 (A0ACM8RDW2)

Pathway: sphingolipid metabolism (lipid metabolism) in Callithrix jacchus.
